Selenocysteinyl-tRNA(Sec) biosynthesis in Corynebacterium gallinarum

Class: Aminoacyl-tRNA biosynthesis. Proteins placed by automatic annotation (unreviewed entries).

Sub-pathway: L-seryl-tRNA(Sec) from L-serine and tRNA(Sec)
Step 1 of 1: serine--tRNA ligase (EC 6.1.1.11). Genes: serS (H9627_12685, A0A8I0HR91)
  tRNA(Sec) + L-serine + ATP = L-seryl-tRNA(Sec) + AMP + diphosphate + H(+) [RHEA:42580]
  tRNA(Ser) + L-serine + ATP = L-seryl-tRNA(Ser) + AMP + diphosphate + H(+) [RHEA:12292]
